One subsystem of 2763645.3 (emmamglass/ProbioticsAndWomensHealth), a genome-scale metabolic model of Lentihominibacter hominis: 11 reactions and 13 genes.
The model file names no subsystems; reactions are grouped by the subsystem or pathway that their identifiers have in BiGG, VMH, KEGG or MetaCyc, so a group may be only a fragment of its pathway.
Identifiers like euu:ADJ67_07680 are KEGG genes, often of other species, which seem to stand in for this genome's matching genes.

1. ATP:5-fluorouridine 5'-phosphotransferase, EC 2.7.1.48
   5-Fluorouridine + ATP ⇌ 5-Fluorouridine monophosphate + ADP + H+  (cytosol)
   Genes: euu:ADJ67_07680 or abat:CFX1CAM_0174

2. 5'-deoxy-5-fluorocytidine aminohydrolase, EC 3.5.4.5
   5'-Deoxy-5-fluorocytidine + H2O + H+ ⇌ Doxifluridine + NH3  (cytosol)
   Genes: amij:EQM06_05375

3. ATP:5-fluorodeoxyuridine 5'-phosphotransferase, EC 2.7.1.21
   Floxuridine + ATP ⇌ 5-Fluorodeoxyuridine monophosphate + ADP + H+  (cytosol)
   Genes: amic:Ami3637_12990

4. alpha-fluoro-beta-ureidopropionic acid amidohydrolase, EC 3.5.1.6
   2-Fluoro-3-ureidopropionic acid + H2O + 2 H+ → alpha-Fluoro-beta-alanine + CO2 + NH3  (cytosol)
   Genes: ele:Elen_3063 or gpa:GPA_24570

5. acetyl-CoA:acetylhydrazine N-acetyltransferase, EC 2.3.1.5
   Acetylhydrazine + Acetyl-CoA → Diacetylhydrazine + CoA  (cytosol)
   Genes: pchi:PC41400_16340

6. acetyl-CoA: isoniazid N-acetyltransferase, EC 2.3.1.5
   Isoniazid + Acetyl-CoA → N-Acetylisoniazid + CoA  (cytosol)
   Genes: pchi:PC41400_16340

7. 6-Methylthiopurine 5'-Monophosphate Ribonucleotide:Diphosphate Phospho-D-Ribosyltransferase, EC 2.4.2.8
   6-Methylmercaptopurine + PRPP ⇌ 6-Methylthioinosine-5'-monophosphate + PPi + H+  (cytosol)
   Genes: amij:EQM06_02115

8. 6-Thioinosine 5'-Monophosphate:Diphosphate Phospho-D-Ribosyltransferase, EC 2.4.2.8
   Mercaptopurine + PRPP ⇌ 6-Thioinosine 5'-monophosphate + PPi + H+  (cytosol)
   Genes: amij:EQM06_02115

9. 6-thioinosine 5'-monophosphate:NAD+ oxidoreductase, EC 1.1.1.205
   H2O + NAD + 6-Thioinosine 5'-monophosphate ⇌ 6-Thioxanthine 5'-monophosphate + NADH + H+  (cytosol)
   Genes: mig:Metig_1011 or amij:EQM06_10660 or aalg:AREALGSMS7_03329

10. 6-Thioxanthine 5'-Monophosphate:L-Glutamine Amido-Ligase (Amp-Forming), EC 6.3.5.2
   6-Thioxanthine 5'-monophosphate + H2O + ATP + L-Glutamine ⇌ 6-Thioguanosine monophosphate + PPi + AMP + L-Glutamate + 3 H+  (cytosol)
   Genes: marc:AR505_0706 or amic:Ami3637_09915

11. 6-Thioguanosine Monophosphate:Diphosphate Phospho-D-Ribosyltransferase, EC 2.4.2.8
   Thioguanine + PRPP ⇌ PPi + H+ + 6-Thioguanosine monophosphate  (cytosol)
   Genes: amij:EQM06_02115

Subsystem: Drug metabolism - other enzymes